Vesicle trafficking > post-Golgi trafficking > target membrane fusion > membrane fusion complexes > Qb-type SNARE components > VTI-group component
Ananas comosus, MapMan bin assignment (PLAZA 5.0)

Identifier: 22.3.5.1.2.1
Parent bin: Vesicle trafficking > post-Golgi trafficking > target membrane fusion > membrane fusion complexes > Qb-type SNARE components

Genes assigned to this bin (2):
- LOC109717096 (vesicle transport v-SNARE 11-like)
- LOC109722482 (vesicle transport v-SNARE 11-like)
